Clusters of the STRING functional association network
Organism: Arachis hypogaea

Mixed, incl. Utp11 protein, and RNA 3-terminal phosphate cyclase: Ahy_B03g061704, Ahy_B03g062172, Ahy_A09g043089, Ahy_A07g033361, Ahy_A02g008999
Mixed, incl. Box C/D RNP complex, and Regulation of transcription by RNA polymerase I: Ahy_B07g088659, Ahy_B05g074727, Ahy_B05g075329, Ahy_B04g069835, Ahy_B01g053715, Ahy_B01g054797, Ahy_B01g055602, Ahy_A10g047863, Ahy_A09g045137, Ahy_A07g033345, Ahy_A06g030843, Ahy_A03g016320, Ahy_A03g016818, Ahy_A02g005123, Ahy_A01g001528
Mixed, incl. Regulation of transcription by RNA polymerase I, and Utp13 specific WD40 associated domain: Ahy_B07g088659, Ahy_B05g074727, Ahy_B04g069835, Ahy_B01g053715, Ahy_B01g054797, Ahy_B01g055602, Ahy_A07g033345, Ahy_A06g030843, Ahy_A02g005123, Ahy_A01g001528
Mixed, incl. UTP15 C terminal, and Utp13 specific WD40 associated domain: Ahy_B04g069835, Ahy_B01g054797, Ahy_A07g033345, Ahy_A06g030843, Ahy_A02g005123
Small-subunit processome, and RNA acetylation: Ahy_B10g102879, Ahy_B09g096119, Ahy_B09g098636, Ahy_B07g087561, Ahy_B07g087642, Ahy_B07g088358, Ahy_B06g080554, Ahy_B05g073932, Ahy_B04g073367, Ahy_B03g063530, Ahy_B03g063529, Ahy_B03g067634, Ahy_B02g059115, Ahy_B02g061415, Ahy_B01g054228, Ahy_A09g046628, Ahy_A07g031310, Ahy_A07g032158, Ahy_A06g028385, Ahy_A06g030834, Ahy_A05g023285, Ahy_A05g023394, Ahy_A04g020860, Ahy_A03g010505, Ahy_A03g013453, Ahy_A03g013368, Ahy_A02g004987, Ahy_A02g006266, Ahy_A02g009949, Ahy_A01g000783, Ahy_A01g001990, Ahy_A01g002128, Ahy_A01g002911, Ahy_A01g004771
Small-subunit processome, and Helicase: Ahy_B10g102879, Ahy_B09g096119, Ahy_B09g098636, Ahy_B07g087561, Ahy_B07g087642, Ahy_B07g088358, Ahy_B05g073932, Ahy_B04g073367, Ahy_B03g063530, Ahy_B03g067634, Ahy_B02g061415, Ahy_B01g054228, Ahy_A09g046628, Ahy_A06g028385, Ahy_A06g030834, Ahy_A05g023285, Ahy_A04g020860, Ahy_A03g010505, Ahy_A03g013453, Ahy_A02g009949, Ahy_A01g000783, Ahy_A01g001990, Ahy_A01g002128, Ahy_A01g002911, Ahy_A01g004771
Small-subunit processome, and WD repeat-containing protein PCN: Ahy_B10g102879, Ahy_B09g098636, Ahy_B07g087561, Ahy_B07g087642, Ahy_B07g088358, Ahy_B03g067634, Ahy_B02g061415, Ahy_A09g046628, Ahy_A06g028385, Ahy_A06g030834, Ahy_A05g023285, Ahy_A04g020860, Ahy_A03g010505, Ahy_A03g013453, Ahy_A02g009949, Ahy_A01g000783, Ahy_A01g001990, Ahy_A01g002128, Ahy_A01g002911
Small-subunit processome, and WD repeat-containing protein PCN: Ahy_B10g102879, Ahy_B09g098636, Ahy_B07g087561, Ahy_B07g088358, Ahy_B03g067634, Ahy_B02g061415, Ahy_A06g028385, Ahy_A06g030834, Ahy_A04g020860, Ahy_A03g010505, Ahy_A02g009949, Ahy_A01g000783, Ahy_A01g001990, Ahy_A01g002911
Pwp2p-containing subcomplex of 90S preribosome, and BING4CT (NUC141) domain: Ahy_B09g098636, Ahy_B02g061415, Ahy_A06g028385, Ahy_A06g030834, Ahy_A01g000783, Ahy_A01g001990
Mixed, incl. Utp11 protein, and Krr1, KH1 domain: Ahy_B10g102879, Ahy_B07g087561, Ahy_B07g088358, Ahy_A03g010505, Ahy_A02g009949
Mixed, incl. NOL6/Upt22, and t-UTP complex: Ahy_B06g080554, Ahy_B03g063529, Ahy_B02g059115, Ahy_A07g031310, Ahy_A02g004987, Ahy_A02g006266
Mixed, incl. Nop14-like family , and rRNA-processing arch domain: A0A444WVX0, Ahy_B07g088660, Ahy_B03g064563, Ahy_A02g005348, Ahy_A02g008169
Mixed, incl. Periodic tryptophan protein 2, and AARP2CN (NUC121) domain: Ahy_B09g098358, Ahy_B08g091149, Ahy_B01g051561, Ahy_A07g032093, Ahy_A07g037190
Mixed, incl. Nop14-like family , and Pre-rRNA-processing protein Esf1: Ahy_A07g031309, Ahy_A07g034721, Ahy_A06g028902, Ahy_A01g000272, Ahy_A01g003925
Exosome (RNase complex): Ahy_B10g100357, Ahy_B10g104622, Ahy_B10g106133, Ahy_B10g106337, Ahy_B09g097262, Ahy_B06g080078, Ahy_B06g084041, Ahy_B06g085700, Ahy_B05g078826, Ahy_B03g061659, Ahy_B03g065180, Ahy_B03g066333, Ahy_B03g066511, Ahy_B03g067134, Ahy_B02g058073, Ahy_B02g058897, Ahy_B02g059087, Ahy_B02g060722, Ahy_A10g046931, Ahy_A10g047141, Ahy_A09g043936, Ahy_A08g037729, Ahy_A08g038289, Ahy_A08g038445, Ahy_A07g033646, Ahy_A07g036121, Ahy_A06g026567, Ahy_A06g026779, Ahy_A06g029095, Ahy_A06g030572, Ahy_A05g024757, Ahy_A04g017066, Ahy_A03g012374, Ahy_A03g013610, Ahy_A03g014788, Ahy_A03g014942, Ahy_A03g015653, Ahy_A02g006060, Ahy_A02g007314, Ahy_A02g008297, Ahy_A02g009440, Ahy_A01g003836
Nuclear exosome (RNase complex), and Exosome-associated factor Rrp47/DNA strand repair C1D: Ahy_B10g100357, Ahy_B10g104622, Ahy_B10g106133, Ahy_B10g106337, Ahy_B09g097262, Ahy_B06g080078, Ahy_B06g084041, Ahy_B05g078826, Ahy_B03g061659, Ahy_B03g065180, Ahy_B03g066333, Ahy_B03g066511, Ahy_B03g067134, Ahy_B02g058073, Ahy_B02g058897, Ahy_B02g059087, Ahy_B02g060722, Ahy_A10g046931, Ahy_A10g047141, Ahy_A09g043936, Ahy_A08g038445, Ahy_A07g033646, Ahy_A07g036121, Ahy_A06g026567, Ahy_A06g026779, Ahy_A06g030572, Ahy_A05g024757, Ahy_A04g017066, Ahy_A03g012374, Ahy_A03g013610, Ahy_A03g014788, Ahy_A03g014942, Ahy_A03g015653, Ahy_A02g006060, Ahy_A02g007314, Ahy_A02g008297, Ahy_A01g003836
Nuclear exosome (RNase complex), and Exosome complex component Csl4: Ahy_B10g100357, Ahy_B10g106133, Ahy_B10g106337, Ahy_B09g097262, Ahy_B06g080078, Ahy_B05g078826, Ahy_B03g061659, Ahy_B03g065180, Ahy_B03g066333, Ahy_B03g066511, Ahy_B02g058073, Ahy_B02g058897, Ahy_B02g059087, Ahy_B02g060722, Ahy_A10g046931, Ahy_A10g047141, Ahy_A09g043936, Ahy_A06g026567, Ahy_A06g026779, Ahy_A05g024757, Ahy_A04g017066, Ahy_A03g012374, Ahy_A03g013610, Ahy_A03g014788, Ahy_A03g014942, Ahy_A03g015653, Ahy_A02g006060, Ahy_A02g008297, Ahy_A01g003836
Nuclear exosome (RNase complex), and Exosome complex component Csl4: Ahy_B10g100357, Ahy_B10g106337, Ahy_B09g097262, Ahy_B06g080078, Ahy_B05g078826, Ahy_B03g061659, Ahy_B03g065180, Ahy_B03g066333, Ahy_B03g066511, Ahy_B02g058073, Ahy_B02g058897, Ahy_A10g046931, Ahy_A10g047141, Ahy_A09g043936, Ahy_A06g026567, Ahy_A06g026779, Ahy_A05g024757, Ahy_A04g017066, Ahy_A03g013610, Ahy_A03g014788, Ahy_A03g014942, Ahy_A03g015653, Ahy_A02g008297, Ahy_A01g003836
Nuclear exosome (RNase complex): Ahy_B09g097262, Ahy_B06g080078, Ahy_B03g061659, Ahy_B03g066333, Ahy_B02g058897, Ahy_A10g046931, Ahy_A06g026779, Ahy_A05g024757, Ahy_A03g013610, Ahy_A03g015653, Ahy_A01g003836
KH domain, and U5 snRNA 3-end processing: Ahy_B09g097262, Ahy_B06g080078, Ahy_B03g061659, Ahy_B02g058897, Ahy_A06g026779, Ahy_A05g024757
Nuclear exosome (RNase complex): Ahy_B10g100357, Ahy_B10g106337, Ahy_B05g078826, Ahy_B03g065180, Ahy_A10g047141, Ahy_A09g043936, Ahy_A06g026567, Ahy_A04g017066, Ahy_A03g014788, Ahy_A02g008297
KH domain, and U5 snRNA 3-end processing: Ahy_B10g106337, Ahy_B05g078826, Ahy_A09g043936, Ahy_A06g026567, Ahy_A02g008297
Mixed, incl. ABT1/Esf2, and CarD-like/TRCF domain: Ahy_B10g104412, Ahy_B09g098458, Ahy_A08g040793, Ahy_B08g092428, Ahy_B06g084426, Ahy_B05g074472, Ahy_B03g063646, Ahy_B02g060094, Ahy_B02g060486, Ahy_A10g048474, Ahy_A06g029408, Ahy_A05g023194, Ahy_A05g023515, Ahy_A04g021079, Ahy_A03g015508, Ahy_A02g005297, Ahy_A02g006204, Ahy_A02g007565
Mixed, incl. rRNA biogenesis protein RRP36, and ATP-dependent DNA helicase RecG, domain 3, C-terminal: Ahy_B08g092428, Ahy_B03g063646, Ahy_B02g060486, Ahy_A05g023515, Ahy_A02g006204
Mixed, incl. CarD-like/TRCF domain, and rRNA biogenesis protein RRP36: Ahy_A10g048474, Ahy_A06g029408, Ahy_A05g023194, Ahy_A03g015508, Ahy_A02g005297
Mixed, incl. Box H/ACA RNP complex, and H/ACA ribonucleoprotein complex non-core subunit Naf1: Ahy_A01g000462, Ahy_B10g101619, Ahy_B10g101852, Ahy_B06g084280, Ahy_B05g074461, Ahy_B03g062301, Ahy_B03g062801, Ahy_B03g066915, Ahy_B03g068461, Ahy_B01g055015, Ahy_B01g056532, Ahy_A08g039745, Ahy_A08g041097, Ahy_A06g029261, Ahy_A06g029908, Ahy_A05g021934, Ahy_A03g011132, Ahy_A03g015378, Ahy_A01g000277, Ahy_A01g001582
Box H/ACA RNP complex, and H/ACA ribonucleoprotein complex non-core subunit Naf1: Ahy_A01g000462, Ahy_B10g101852, Ahy_B06g084280, Ahy_B05g074461, Ahy_B03g062801, Ahy_B03g066915, Ahy_B03g068461, Ahy_B01g056532, Ahy_A08g041097, Ahy_A06g029261, Ahy_A03g011132, Ahy_A03g015378, Ahy_A01g000277
Box H/ACA RNP complex: Ahy_B03g066915, Ahy_B01g056532, Ahy_A08g041097, Ahy_A06g029261, Ahy_A03g011132
Box H/ACA snoRNA binding, and tRNA pseudouridine synthase II, TruB: Ahy_B06g084280, Ahy_B05g074461, Ahy_B03g062801, Ahy_A03g015378, Ahy_A01g000277
Mixed, incl. Ribosomal large subunit binding, and PA2G4 family: Ahy_B10g104103, Ahy_B10g104929, Ahy_B10g105852, EIF6, Ahy_B09g097484, Ahy_B08g092042, Ahy_B06g085454, EIF6-2, Ahy_B05g078582, Ahy_B04g071034, Ahy_B04g073300, Ahy_B03g067223, Ahy_B02g059169, Ahy_A02g006661, Ahy_A10g047405, Ahy_A06g026895, Ahy_A06g030315, EIF6-3, Ahy_A04g017683, Ahy_A04g019099, Ahy_A03g011276, Ahy_A03g015765, Ahy_A02g005496, Ahy_A01g000210, Ahy_A01g003731
Mixed, incl. PA2G4 family, and Translation initiation factor IF6: Ahy_B06g085454, EIF6-2, Ahy_B04g071034, Ahy_B04g073300, Ahy_B03g067223, Ahy_A02g006661, Ahy_A06g026895, Ahy_A06g030315, EIF6-3, Ahy_A04g017683, Ahy_A04g019099, Ahy_A03g011276, Ahy_A03g015765, Ahy_A02g005496, Ahy_A01g000210
Mixed, incl. Ras GTPase GNL1-like, and PA2G4 family: Ahy_B06g085454, Ahy_B04g071034, Ahy_B03g067223, Ahy_A02g006661, Ahy_A06g026895, EIF6-3, Ahy_A04g017683, Ahy_A03g011276, Ahy_A03g015765, Ahy_A02g005496
Mixed, incl. Ras GTPase GNL1-like, and PA2G4 family: Ahy_A02g006661, Ahy_A06g026895, Ahy_A04g017683, Ahy_A03g015765, Ahy_A02g005496
Mixed, incl. Ras GTPase GNL1-like, and Zinc finger protein 622/Rei1/Reh1: Ahy_B06g085454, Ahy_B04g071034, Ahy_B03g067223, EIF6-3, Ahy_A03g011276
Mixed, incl. Zinc finger protein 622/Rei1/Reh1, and PA2G4 family: EIF6-2, Ahy_B04g073300, Ahy_A06g030315, Ahy_A04g019099, Ahy_A01g000210
Mixed, incl. Phytol metabolic process, and Pre-rRNA-processing protein Ipi1, N-terminal: Ahy_B10g104103, EIF6, Ahy_B09g097484, Ahy_B08g092042, Ahy_B05g078582, Ahy_A10g047405
Mixed, incl. Glycine rich nucleic binding domain, and Initiation factor eIF-4 gamma, MA3: Ahy_B09g096006, Ahy_B09g099612, Ahy_B07g086463, Ahy_B07g087154, Ahy_B06g084130, Ahy_B04g071585, Ahy_B03g064244, Ahy_B02g058939, Ahy_B01g051411, Ahy_A09g041843, Ahy_A08g041281, Ahy_A07g032564, Ahy_A07g036610, Ahy_A06g026256, Ahy_A06g029154, Ahy_A03g012697, Ahy_A03g013605, Ahy_A01g003985
Mixed, incl. DHX15, DEXH-box helicase domain, and DHX8/ Prp22, DEXH-box helicase domain: Ahy_B09g096006, Ahy_B09g099612, Ahy_B07g086463, Ahy_B06g084130, Ahy_B03g064244, Ahy_B02g058939, Ahy_A08g041281, Ahy_A07g036610, Ahy_A06g026256, Ahy_A06g029154, Ahy_A03g012697, Ahy_A01g003985
Mixed, incl. SUA-like, OCRE domain, and DHX15, DEXH-box helicase domain: Ahy_A08g041281, Ahy_A07g036610, Ahy_A06g029154, Ahy_A03g012697, Ahy_A01g003985
Mixed, incl. G patch domain and ankyrin repeat-containing protein 1, and DHX15, DEXH-box helicase domain: Ahy_B09g099612, Ahy_B07g086463, Ahy_B06g084130, Ahy_B03g064244, Ahy_B02g058939
